MapMan bin: Protein modification > glycosylation > N-linked glycosylation > complex N-glycan maturation > alpha-1,4-fucosyltransferase
Species: Gossypium hirsutum
Database: MapMan bin assignment (PLAZA 5.0)
Identifier: 18.1.1.6.10
Parent bin: Protein modification > glycosylation > N-linked glycosylation > complex N-glycan maturation

Genes assigned to this bin (2):
- Gohir.D13G125100
- Gohir.A13G121000
